Clusters of the STRING functional association network
Organism: Bos taurus

Mostly uncharacterized, incl. Putative adherens-junction anchoring region of AbLIM, and Costars domain: KIAA0825, TNNI3K, ABLIM1, RASL11A, PEA15, STAC, EFCAB3, PKNOX1, PPP1R32, PCDH18, RPS19BP1, ABRA, FITM1, KNCN, IQCF2, C4H7orf57, SDK2, AHDC1, ENSBTAP00000054367, ZNF740, TEX50, ZNF319, ZBTB24, NINJ2, FAM222A, LRRC39, ZNF33B, ABLIM3, FHL5, DUSP15, ALKAL2, DNAL4, DBNDD1, KIAA0040, ZCCHC14
Mostly uncharacterized, incl. Putative adherens-junction anchoring region of AbLIM, and Costars domain: KIAA0825, TNNI3K, ABLIM1, RASL11A, EFCAB3, PPP1R32, PCDH18, ABRA, FITM1, KNCN, IQCF2, C4H7orf57, SDK2, AHDC1, ENSBTAP00000054367, NINJ2, FAM222A, LRRC39, ZNF33B, ABLIM3, DUSP15, ZCCHC14
Mixed, incl. Putative adherens-junction anchoring region of AbLIM, and Costars domain: KIAA0825, TNNI3K, ABLIM1, EFCAB3, ABRA, FITM1, IQCF2, SDK2, AHDC1, NINJ2, LRRC39, ZNF33B, ABLIM3, ZCCHC14
Mixed, incl. SDK interactions, and Ninjurin: KIAA0825, SDK2, AHDC1, NINJ2, ZCCHC14
Mixed, incl. Putative adherens-junction anchoring region of AbLIM, and Costars domain: TNNI3K, ABLIM1, ABRA, FITM1, LRRC39, ZNF33B, ABLIM3
Mixed, incl. Protein FAM222, and Dual specificity phosphatase, catalytic domain: PPP1R32, PCDH18, C4H7orf57, FAM222A, DUSP15
Mostly uncharacterized, incl. Receptor signaling protein tyrosine kinase activator activity, and Dysbindin: PEA15, STAC, PKNOX1, RPS19BP1, ZNF740, TEX50, ZNF319, ZBTB24, FHL5, ALKAL2, DNAL4, DBNDD1, KIAA0040
Mixed, incl. Receptor signaling protein tyrosine kinase activator activity, and STAC1/2/3: STAC, PKNOX1, TEX50, ZNF319, ZBTB24, ALKAL2, KIAA0040
Mixed, incl. Dysbindin, and Death effector domain: PEA15, RPS19BP1, ZNF740, DNAL4, DBNDD1
Mostly uncharacterized, incl. Pellino family, and Zinc finger C2HC RNF-type: CALY, C11H2orf50, NKIRAS2, SESN3, ADGRE1, KCNS1, CADM2, TESK2, INKA1, ZMAT3, OGFRL1, FSTL4, FAM241A, TSKS, RNF138, TSSK3, PELI1, PELI3, PRR12, G3X7M5_BOVIN, RNF114, STK33, TRHDE, F1N7P3_BOVIN, OR2AG1, DCLK3, LOC112449560, LOC112446982, DRD1, GPRIN2, TSSK2, ENSBTAP00000058158, LOC112446980, PELI2, ENSBTAP00000062433, DCLK2, ENSBTAP00000064113, GPATCH4, ENSBTAP00000066343, NOSIP, PRRG2, C16H1orf21, ENSBTAP00000072659
Mostly uncharacterized, incl. Pellino family, and Zinc finger C2HC RNF-type: CALY, NKIRAS2, SESN3, ADGRE1, KCNS1, CADM2, TESK2, OGFRL1, FSTL4, TSKS, RNF138, TSSK3, PELI1, PELI3, PRR12, G3X7M5_BOVIN, RNF114, STK33, TRHDE, F1N7P3_BOVIN, OR2AG1, LOC112449560, DRD1, TSSK2, ENSBTAP00000058158, PELI2, ENSBTAP00000062433, ENSBTAP00000064113, GPATCH4, ENSBTAP00000066343, NOSIP, PRRG2, C16H1orf21, ENSBTAP00000072659
Mostly uncharacterized, incl. Pellino family, and Dopamine receptor signaling pathway: CALY, NKIRAS2, SESN3, ADGRE1, KCNS1, CADM2, TESK2, FSTL4, TSKS, RNF138, TSSK3, PELI1, PELI3, PRR12, G3X7M5_BOVIN, STK33, TRHDE, F1N7P3_BOVIN, OR2AG1, LOC112449560, DRD1, TSSK2, ENSBTAP00000058158, PELI2, ENSBTAP00000062433, ENSBTAP00000064113, GPATCH4, NOSIP, PRRG2
Mostly uncharacterized, incl. Dopamine receptors, and Nitric oxide synthase-interacting protein, zinc-finger: CALY, ADGRE1, KCNS1, TSKS, TSSK3, PRR12, G3X7M5_BOVIN, LOC112449560, DRD1, TSSK2, ENSBTAP00000058158, ENSBTAP00000062433, ENSBTAP00000064113, NOSIP, PRRG2
Mixed, incl. Nucleosome assembly protein (NAP), and Cellular response to glucose starvation: TSSK3, G3X7M5_BOVIN, LOC112449560, ENSBTAP00000058158, ENSBTAP00000064113
Mixed, incl. Nitric oxide synthase-interacting protein, zinc-finger, and Domain of unknown function DUF4211: TSKS, PRR12, TSSK2, ENSBTAP00000062433, NOSIP, PRRG2
Mixed, incl. Pellino family, and Ral protein signal transduction: NKIRAS2, SESN3, CADM2, TESK2, FSTL4, RNF138, PELI1, PELI3, STK33, TRHDE, F1N7P3_BOVIN, OR2AG1, PELI2, GPATCH4
Mixed, incl. Brain-derived neurotrophic factor binding, and Sestrin: SESN3, CADM2, FSTL4, PELI2, GPATCH4
Pellino family, and Ral protein signal transduction: NKIRAS2, RNF138, PELI1, PELI3, STK33
Mixed, incl. Opioid growth factor receptor, and Protein of unknown function DUF4612: OGFRL1, RNF114, ENSBTAP00000066343, C16H1orf21, ENSBTAP00000072659
Mixed, incl. Doublecortin domain, and FAM212 domain: INKA1, ZMAT3, FAM241A, DCLK3, GPRIN2, DCLK2
Mixed, incl. TatSF1-like, and MH2 domain binding: SF1, DDX5, DHX9, PRPF40A, DDX17, HTATSF1
Mostly uncharacterized, incl. Transcription factor COE1 DNA-binding domain, and Eukaryotic aspartyl protease: ARHGAP31, SLC14A2, RNF34, PADI2, AIG1, VSTM2A, PRSS45, THNSL2, TESPA1, CCN5, SEC22C, ZC2HC1B, EBF3, F1N107_BOVIN, PRR32, ZSCAN30, CTSO, KIAA0100, ZDHHC22, RBM33, ZNF423, GRID1, RNF32, TNK2, CCDC172, SH3RF3, SLC16A11, G3N1X8_BOVIN, LRMDA, MUCL1, ENSBTAP00000060151, MCTP1, FAM163B, EBF4, DCAF12L2, ENSBTAP00000067204, ZNF521, DKKL1, HP1BP3
Mostly uncharacterized, incl. Mig-6 domain, and Urea transporter: ARHGAP31, SLC14A2, RNF34, PADI2, AIG1, THNSL2, TESPA1, SEC22C, ZC2HC1B, F1N107_BOVIN, ZDHHC22, RBM33, TNK2, CCDC172, SH3RF3, LRMDA, MUCL1, FAM163B, DKKL1, HP1BP3
Mostly uncharacterized, incl. Mig-6 domain, and SH3RF1/SH3RF3, fourth SH3 domain: ARHGAP31, RNF34, PADI2, AIG1, TESPA1, F1N107_BOVIN, RBM33, TNK2, SH3RF3, MUCL1, DKKL1, HP1BP3
Mixed, incl. ADTRP/AIG1, and Protein TESPA1-like: RNF34, PADI2, AIG1, TESPA1, RBM33
Mixed, incl. Urea transporter, and Threonine synthase-like: SLC14A2, THNSL2, SEC22C, ZC2HC1B, ZDHHC22, CCDC172, LRMDA, FAM163B
Mostly uncharacterized, incl. Transcription factor COE1 DNA-binding domain, and Phosphoribosyltransferase C-terminal: VSTM2A, PRSS45, CCN5, EBF3, PRR32, ZSCAN30, CTSO, KIAA0100, ZNF423, GRID1, RNF32, SLC16A11, MCTP1, EBF4, DCAF12L2, ENSBTAP00000067204, ZNF521
Mixed, incl. Transcription factor COE1 DNA-binding domain, and Smoothened signaling pathway involved in regulation of cerebellar granule cell precursor cell proliferation: VSTM2A, CCN5, EBF3, ZSCAN30, CTSO, ZNF423, GRID1, SLC16A11, EBF4, ENSBTAP00000067204, ZNF521
Mixed, incl. Transcription factor COE1 DNA-binding domain, and Smoothened signaling pathway involved in regulation of cerebellar granule cell precursor cell proliferation: EBF3, CTSO, ZNF423, GRID1, SLC16A11, ZNF521
Mixed, incl. Phosphoribosyltransferase C-terminal, and Aggresome: PRSS45, PRR32, KIAA0100, RNF32, MCTP1, DCAF12L2
Mostly uncharacterized, incl. DBIRD complex, and NDT80 DNA-binding domain: SH2D5, CCAR2, DHX32, KLHDC4, GOLGA7B, MXRA8, MYRFL, TGM2, RBMS2, CCDC42, C3H1orf54, E1BF80_BOVIN, RASSF9, CPXM1, SMIM24, ABCC12, LDLRAD3, CCDC182, OR5R1, ADGRG1, ZNF326, ENSBTAP00000060667, C1orf53, MMRN1, ART3, ARMC6, AGFG1, ARHGAP22, MEAK7
Mostly uncharacterized, incl. GPCR, family 2, orphan receptor, GPR1/GPR3/GPR5, and PDZK1-interacting protein 1/SMIM24: SH2D5, DHX32, GOLGA7B, MXRA8, TGM2, CCDC42, RASSF9, CPXM1, SMIM24, LDLRAD3, CCDC182, ADGRG1, MMRN1, ART3, AGFG1, ARHGAP22, MEAK7
Mixed, incl. Golgin subfamily A member 7/ERF4, and Oligonucleotide/oligosaccharide-binding (OB)-fold: DHX32, GOLGA7B, ART3, AGFG1, MEAK7
Mixed, incl. GPCR, family 2, orphan receptor, GPR1/GPR3/GPR5, and PDZK1-interacting protein 1/SMIM24: SH2D5, TGM2, CPXM1, SMIM24, ADGRG1, ARHGAP22
Mixed, incl. DBIRD complex, and NDT80 DNA-binding domain: CCAR2, KLHDC4, MYRFL, RBMS2, E1BF80_BOVIN, ABCC12, OR5R1, ZNF326, ENSBTAP00000060667, C1orf53, ARMC6
Mixed, incl. NDT80 DNA-binding domain, and Galactose oxidase, central domain: KLHDC4, MYRFL, RBMS2, E1BF80_BOVIN, ABCC12, ARMC6
DBIRD complex: CCAR2, OR5R1, ZNF326, ENSBTAP00000060667, C1orf53
Mostly uncharacterized, incl. TMEPAI family, and Emopamil-binding protein: TC2N, OR51I1, SRPX, ETV2, ZBTB11, LBX2, THSD1, SAMD3, MLC1, TMEM158, MGC152281, TMEM200A, ACTRT1, TMEM106A, EBPL, LDLRAD4, MAP3K9, MPPE1
Mostly uncharacterized, incl. CD86 biosynthetic process, and Uncharacterised conserved protein (DUF2371): TC2N, OR51I1, ETV2, ZBTB11, THSD1, SAMD3, MLC1, TMEM200A, ACTRT1, TMEM106A, MAP3K9, MPPE1
Mixed, incl. Caveolin-mediated endocytosis, and Actin: THSD1, SAMD3, MLC1, ACTRT1, MPPE1
